Organism: Micromonospora acroterricola. Proteins placed by automatic annotation (unreviewed entries).

Sub-pathway: dimethylallyl diphosphate from (2E)-4-hydroxy-3-methylbutenyl diphosphate
Step 1 of 1: 4-hydroxy-3-methylbut-2-enyl diphosphate reductase (EC 1.17.7.4). Genes: ispH (DKT68_00665, A0A317DGC6)
  dimethylallyl diphosphate + 2 oxidized [2Fe-2S]-[ferredoxin] + H2O = (2E)-4-hydroxy-3-methylbut-2-enyl diphosphate + 2 reduced [2Fe-2S]-[ferredoxin] + 2 H(+) [RHEA:24825]
  isopentenyl diphosphate + 2 oxidized [2Fe-2S]-[ferredoxin] + H2O = (2E)-4-hydroxy-3-methylbut-2-enyl diphosphate + 2 reduced [2Fe-2S]-[ferredoxin] + 2 H(+) [RHEA:24488]

Sub-pathway: dimethylallyl diphosphate from isopentenyl diphosphate
Step 1 of 1: isopentenyl-diphosphate Delta-isomerase (EC 5.3.3.2). Genes: idi (DKT68_24165, A0A317D070)
  isopentenyl diphosphate = dimethylallyl diphosphate [RHEA:23284]

Pathway: dimethylallyl diphosphate biosynthesis (isoprenoid biosynthesis) in Micromonospora acroterricola.
